Pyridoxal 5'-phosphate salvage in Microvirga guangxiensis

Class: Cofactor metabolism. Proteins placed by automatic annotation (unreviewed entries).

Sub-pathway: pyridoxal 5'-phosphate from pyridoxine 5'-phosphate
Step 1 of 1: pyridoxal 5'-phosphate synthase (EC 1.4.3.5). Genes: pdxH (SAMN02927923_02815, A0A1G5JS32)
  pyridoxine 5'-phosphate + O2 = pyridoxal 5'-phosphate + H2O2 [RHEA:15149]
  pyridoxamine 5'-phosphate + O2 + H2O = pyridoxal 5'-phosphate + H2O2 + NH4(+) [RHEA:15817]
